One subsystem of phaeogem Schizocladia ischiensis, a genome-scale metabolic model of Schizocladia ischiensis: 6 reactions and 23 genes.

- 2-oxoglutarate + L-alanine <-> L-glutamate + pyruvate in the cytosol. L-Alanine:2-oxoglutarate aminotransferase, encoded by (S_ischiensis_contig78_19122_1) or (S_ischiensis_contig99_21187_1).
- L-aspartate + 2-oxoglutarate <-> oxaloacetate + L-glutamate in the cytosol. L-Aspartate:2-oxoglutarate aminotransferase, encoded by (S_ischiensis_contig39_11679_1) or (S_ischiensis_contig24_7459_1) or (S_ischiensis_contig1_353_1) or (S_ischiensis_contig1_263_1) or (S_ischiensis_contig73_18684_1) or (S_ischiensis_contig55_15483_1) or (S_ischiensis_contig18_4897_1 and S_ischiensis_contig6_16255_1).
- oxaloacetate + GTP <-> CO2 + phosphoenolpyruvate + GDP in the cytosol. phosphoenolpyruvate carboxykinase, encoded by (S_ischiensis_contig14_3307_1) or (S_ischiensis_contig4_12113_1) or (S_ischiensis_contig14_3374_1).
- H+ + phosphoenolpyruvate + ADP -> pyruvate + ATP in the cytosol. ATP:pyruvate O2-phosphotransferase, encoded by (S_ischiensis_contig15_3767_1) or (S_ischiensis_contig38_11517_1) or (S_ischiensis_contig1_613_1) or (S_ischiensis_contig25_7899_1).
- oxaloacetate + ITP <-> CO2 + phosphoenolpyruvate + IDP in the cytosol. phosphoenolpyruvate carboxykinase, encoded by (S_ischiensis_contig14_3307_1) or (S_ischiensis_contig14_3374_1) or (S_ischiensis_contig4_12113_1).
- (S)-malate + NAD+ <-> oxaloacetate + NADH + H+ in the cytosol. (S)-malate:NAD+ oxidoreductase, encoded by (S_ischiensis_contig1_869_1) or (S_ischiensis_contig4_12141_1) or (S_ischiensis_contig21_6464_1) or (S_ischiensis_contig49_13976_1) or (S_ischiensis_contig38_11548_1) or (S_ischiensis_contig21_6464_1 and S_ischiensis_contig1_869_1) or (S_ischiensis_contig4_12033_1).

Genes: S_ischiensis_contig14_3307_1, S_ischiensis_contig4_12113_1, S_ischiensis_contig14_3374_1, S_ischiensis_contig78_19122_1, S_ischiensis_contig99_21187_1, S_ischiensis_contig39_11679_1, S_ischiensis_contig24_7459_1, S_ischiensis_contig1_353_1, S_ischiensis_contig1_263_1, S_ischiensis_contig73_18684_1, S_ischiensis_contig55_15483_1, S_ischiensis_contig18_4897_1, S_ischiensis_contig6_16255_1, S_ischiensis_contig1_869_1, S_ischiensis_contig4_12141_1, S_ischiensis_contig21_6464_1, S_ischiensis_contig49_13976_1, S_ischiensis_contig38_11548_1, S_ischiensis_contig4_12033_1, S_ischiensis_contig15_3767_1, S_ischiensis_contig38_11517_1, S_ischiensis_contig1_613_1, S_ischiensis_contig25_7899_1

Subsystem: anaerobic energy metabolism (invertebrates, cytosol)